Organism: Actinacidiphila glaucinigra. Proteins placed by automatic annotation (unreviewed entries).

Member: 3-hydroxyacyl-CoA dehydrogenase (EC 1.1.1.35). Genes: SAMN05216252_103313 (A0A239C2Z5), SAMN05216252_104160 (A0A239CRQ5)
  a (3S)-3-hydroxyacyl-CoA + NAD(+) = a 3-oxoacyl-CoA + NADH + H(+) [RHEA:22432]

Pathway: fatty acid beta-oxidation (lipid metabolism) in Actinacidiphila glaucinigra.
